Tricarboxylic acid cycle in Cytobacillus horneckiae

Class: Carbohydrate metabolism. Proteins placed by automatic annotation (unreviewed entries).

Sub-pathway: (S)-malate from fumarate
Step 1 of 1: fumarate hydratase (EC 4.2.1.2). Genes: fumC (CWS20_10980, A0A2N0ZHQ4)
  (S)-malate = fumarate + H2O [RHEA:12460]

Sub-pathway: oxaloacetate from (S)-malate (quinone route)
Step 1 of 1: malate dehydrogenase (quinone) (EC 1.1.5.4). Genes: mqo (CWS20_22250, A0A2N0ZBF2)
  (S)-malate + a quinone = a quinol + oxaloacetate [RHEA:46012]

Sub-pathway: isocitrate from oxaloacetate
Step 1 of 2: citrate synthase (unknown stereospecificity) (EC 2.3.3.16); citrate (Si)-synthase (EC 2.3.3.1). Genes: CWS20_16465 (A0A2N0ZEQ1), CWS20_02055 (A0A2N0ZMF2), CWS20_01450 (A0A2N0ZMM7)
  oxaloacetate + acetyl-CoA + H2O = citrate + CoA + H(+) [RHEA:16845]
Step 2 of 2: aconitate hydratase (EC 4.2.1.3). Genes: acnA (CWS20_08780, A0A2N0ZIK8)
  citrate = D-threo-isocitrate [RHEA:10336]

Sub-pathway: succinate from succinyl-CoA (ligase route)
Step 1 of 1: succinate--CoA ligase (ADP-forming) (EC 6.2.1.5); succinate--CoA ligase (GDP-forming) (EC 6.2.1.4). Genes: sucD (CWS20_02860, A0A2N0ZM31), sucC (CWS20_02865, A0A2N0ZM32)
  succinate + ATP + CoA = succinyl-CoA + ADP + phosphate [RHEA:17661]
  GTP + succinate + CoA = succinyl-CoA + GDP + phosphate [RHEA:22120]

Not placed at a step:
Other members. Genes: CWS20_09035 (A0A2N0ZIQ7), CWS20_04030 (A0A2N0ZKX7)
